Pathway: Mannose type O-glycan biosynthesis - Dehalogenimonas sp. WBC-2
KEGG pathway dew00515
Organism: Dehalogenimonas sp. WBC-2 (Prokaryotes > Bacteria > Chloroflexota > Dehalogenimonas)
Genes are placed on KEGG's reference pathway by orthology. The organism may not use every step.
Class: Metabolism > Glycan biosynthesis and metabolism

Biosynthesis of mammalian O-mannosyl glycans is initiated by the transfer of mannose from mannose-P-Dol to serine or threonine residue, followed by extensions with N-acetylglucosamine (GlcNAc) and galactose (Gal) to generate core M1, M2 and M3 glycans. Core M1 and M2 glycans can then be further attached by fucose residues, sialic acid terminals and sulfatded glucuroinc acid terminals. Core M3 glycan is involved in the synthesis of alpha-dystroglycan, a heavily glycosylated protein found in muscle and brain tissues. Core M3 glycan contains a tandem repeat of ribitol 5-phosphate (Rbo5P) and -alpha3-GlcA-beta3-Xyl- repeating structures. Defects of genes encoding core glycans and modified core M3 glycans are associated with various congenital diseases, such as muscular dystrophies caused by reduced O-mannosylation of alpha-dystroglycan in skeletal muscles.

Reactions
- Dolichyl phosphate D-mannose + [Protein]-L-serine => (Man)1 (Ser/Thr)1. Dolichyl phosphate D-mannose + [Protein]-L-serine <=> Dolichyl phosphate + G13027 (R07620, EC 2.4.1.109). Catalysed by dolichyl-phosphate-mannose-protein mannosyltransferase: DGWBC_1796, DGWBC_0323.
